One subsystem of EMBL GEMs Pectobacterium carotovorum subsp carotovorum PC1, a genome-scale metabolic model of Pectobacterium carotovorum subsp carotovorum PC1: 3 reactions and 2 genes.
The model file names no subsystems; reactions are grouped by the subsystem or pathway that their identifiers have in BiGG, VMH, KEGG or MetaCyc, so a group may be only a fragment of its pathway.

reaction | equation | compartment | EC | gene rule | PMID
ITP:cytidine 5'-phosphotransferase | Cytidine + ITP -> CMP + H+ + IDP | cytosol | 2.7.1.48 | WP_015841951.1 | -
Nucleoside-triphosphatase (UTP) | H2O + UTP -> H+ + Phosphate + UDP | cytosol | 3.6.1.5 | WP_015841422.1 | -
Uridine kinase (ITP:Uridine) | ITP + Uridine -> H+ + IDP + UMP | cytosol | 2.7.1.48 | WP_015841951.1 | -

Genes: WP_015841951.1, WP_015841422.1

Subsystem: Pyrimidine metabolism